# O-Antigen nucleotide sugar biosynthesis - Janibacter terrae
KEGG pathway jtr00541
Organism: Janibacter terrae (Prokaryotes > Bacteria > Actinomycetota > Janibacter)
Derived from the reference map by orthology, which does not show that the pathway is active here.
Only part of this genome's gene assignments is listed here.
Class: Metabolism > Glycan biosynthesis and metabolism

dTDP-L-Rha biosynthesis, Glc-1P => dTDP-L-Rha (module M00793, complete in this genome)
(1) D-Glucose 1-phosphate => dTDP-glucose. dTTP + D-Glucose 1-phosphate <=> Diphosphate + dTDP-glucose (R02328, EC 2.7.7.24). Catalysed by glucose-1-phosphate thymidylyltransferase: rfbA (V3C34_07045).
(2) dTDP-glucose => dTDP-4-oxo-6-deoxy-D-glucose. dTDP-glucose <=> dTDP-4-oxo-6-deoxy-D-glucose + H2O (R06513, EC 4.2.1.46). Catalysed by dTDP-glucose 4,6-dehydratase: rfbB (V3C34_07075).
(3) dTDP-4-oxo-6-deoxy-D-glucose <=> dTDP-4-dehydro-beta-L-rhamnose (R06514, EC 5.1.3.13). Catalysed by dTDP-4-dehydrorhamnose 3,5-epimerase: rfbC (V3C34_15325).
(4) dTDP-4-dehydro-beta-L-rhamnose => dTDP-L-rhamnose. Reaction R02777.

Further reactions
  UDP-N-acetyl-alpha-D-glucosamine <=> UDP-N-acetyl-D-mannosamine (R00420, EC 5.1.3.14). Catalysed by UDP-N-acetylglucosamine 2-epimerase (non-hydrolysing): wecB (V3C34_03805).
  N-Acetyl-alpha-D-glucosamine 1-phosphate => UDP-N-acetyl-alpha-D-glucosamine. UTP + N-Acetyl-alpha-D-glucosamine 1-phosphate <=> Diphosphate + UDP-N-acetyl-alpha-D-glucosamine (R00416, EC 2.7.7.23). Catalysed by bifunctional UDP-N-acetylglucosamine pyrophosphorylase / glucosamine-1-phosphate N-acetyltransferase: glmU (V3C34_15950).

Modules complete in this genome
  dTDP-L-Rha biosynthesis, Glc-1P => dTDP-L-Rha (M00793)
